A KEGG organism pathway
Organism: Caballeronia insecticola (Prokaryotes > Bacteria > Betaproteobacteria > Caballeronia)
The steps and any description are KEGG's general ones. This genome's genes are matched to them by orthology.

Reactions
* 5-Oxoproline => L-Glutamate. ATP + 5-Oxoproline + 2 H2O <=> ADP + Orthophosphate + L-Glutamate (R00251, EC 3.5.2.9). Catalysed by 5-oxoprolinase (ATP-hydrolysing) subunit A: BRPE64_ACDS26700; 5-oxoprolinase (ATP-hydrolysing) subunit B: BRPE64_ACDS26680; 5-oxoprolinase (ATP-hydrolysing) subunit C: BRPE64_ACDS26690.
* Glutathione => Cys-Gly + L-Glutamate. Glutathione + H2O <=> Cys-Gly + L-Glutamate (R00494, EC 3.4.19.13). Catalysed by gamma-glutamyltranspeptidase / glutathione hydrolase: BRPE64_ACDS04340, BRPE64_BCDS08710, BRPE64_CCDS04380.
* Glutathione + L-Amino acid => (5-L-Glutamyl)-L-amino acid + Cys-Gly. Glutathione + L-Amino acid <=> Cys-Gly + (5-L-Glutamyl)-L-amino acid (R01262, EC 2.3.2.2). Catalysed by gamma-glutamyltranspeptidase / glutathione hydrolase: BRPE64_ACDS04340, BRPE64_BCDS08710, BRPE64_CCDS04380.
* R-S-Glutathione => R-S-Cysteinylglycine + L-Glutamate. R-S-Glutathione + H2O <=> R-S-Cysteinylglycine + L-Glutamate (R03916, EC 2.3.2.2). Catalysed by gamma-glutamyltranspeptidase / glutathione hydrolase: BRPE64_ACDS04340, BRPE64_BCDS08710, BRPE64_CCDS04380.
* Glutathione <=> Cys-Gly + 5-Oxoproline (R11861, EC 4.3.2.7). Catalysed by glutathione-specific gamma-glutamylcyclotransferase: BRPE64_ACDS04210, chaC (BRPE64_ECDS00360).

Compounds on the reference map, across all species
NADPH; NADP+; Acetyl-CoA; L-Glutamate; Glycine; Glutathione; Ascorbate; L-Ornithine; L-Cysteine; Glutathione disulfide; Putrescine; L-Amino acid; Spermidine; gamma-L-Glutamyl-L-cysteine; Spermine; RX; Cys-Gly; Cadaverine; 5-Oxoproline; Trypanothione; R-S-Glutathione; Trypanothione disulfide; Bis-gamma-glutamylcystine; (5-L-Glutamyl)-L-amino acid; Dehydroascorbate; S-Substituted L-cysteine; S-Substituted N-acetyl-L-cysteine; R-S-Cysteinylglycine; Glutathionylspermidine; Glutathionylspermine; Bis(glutathionyl)spermine; Bis(glutathionyl)spermine disulfide; Aminopropylcadaverine; Glutathionylaminopropylcadaverine; Homotrypanothione; Homotrypanothione disulfide; Tryparedoxin; Tryparedoxin disulfide

Name of this pathway: Glutathione metabolism - Caballeronia insecticola
KEGG pathway buo00480
Class: Metabolism > Metabolism of other amino acids

Modules complete in this genome
* Glutathione biosynthesis, glutamate => glutathione (M00118)

Related pathways
* Arginine biosynthesis; Alanine, aspartate and glutamate metabolism; Cysteine and methionine metabolism; Taurine and hypotaurine metabolism; Cyanoamino acid metabolism
